Organism: Citrus clementina
Source: MapMan bin assignment (PLAZA 5.0)

Lectin (2):
LOC18045228, LOC18034084

Lectin (3):
LOC18040013, LOC18041483, LOC18048785

MapMan bin: Protein homeostasis > protein quality control > ER Quality Control (ERQC) machinery > calnexin/calreticulin chaperone system > CNX-CRT cycle
Identifier: 19.1.1.1.1
Parent bin: Protein homeostasis > protein quality control > ER Quality Control (ERQC) machinery > calnexin/calreticulin chaperone system
Child terms with annotated genes: Protein homeostasis > protein quality control > ER Quality Control (ERQC) machinery > calnexin/calreticulin chaperone system > CNX-CRT cycle > lectin chaperone (CNX) (2); Protein homeostasis > protein quality control > ER Quality Control (ERQC) machinery > calnexin/calreticulin chaperone system > CNX-CRT cycle > lectin chaperone (CRT) (3)
